A KEGG organism pathway
Organism: Lytechinus pictus (painted urchin) (Eukaryotes > Animals > other Deuterostomes > Echinoderms)
The steps and any description are KEGG's general ones. This genome's genes are matched to them by orthology.

Reactions:
- L-Cysteine => 3-Sulfino-L-alanine. L-Cysteine + Oxygen <=> 3-Sulfino-L-alanine (R00893, EC 1.13.11.20). Catalysed by cysteine dioxygenase: 129257346.
- L-Cysteate => Taurine. L-Cysteate <=> Taurine + CO2 (R01682, EC 4.1.1.15, 4.1.1.29). Catalysed by glutamate decarboxylase: 129257113; sulfinoalanine decarboxylase / aspartate 1-decarboxylase: 129257787, 129279893.
- Taurine => 5-L-Glutamyl-taurine. (5-L-Glutamyl)-peptide + Taurine <=> Peptide + 5-L-Glutamyl-taurine (R01687, EC 2.3.2.2). Catalysed by gamma-glutamyltranspeptidase / glutathione hydrolase: 129261723, 129270577, 129270579; gamma-glutamyltranspeptidase / glutathione hydrolase / leukotriene-C4 hydrolase: 129254387, 129260995, 129271792, 129271799, 129272657, 129272666, 129283513.
- 3-Sulfino-L-alanine => Hypotaurine. 3-Sulfino-L-alanine <=> Hypotaurine + CO2 (R02466, EC 4.1.1.15, 4.1.1.29). Catalysed by glutamate decarboxylase: 129257113; sulfinoalanine decarboxylase / aspartate 1-decarboxylase: 129257787, 129279893.
- Hypotaurine => Taurine. Hypotaurine + NADPH + H+ + Oxygen <=> Taurine + NADP+ + H2O (R12959, EC 1.8.1.-). Catalysed by dimethylaniline monooxygenase (N-oxide forming) / hypotaurine monooxygenase: 129260544, 129261840, 129272881, 129272883, 129272885, 129274956, 129274957, 129277198, 129277358, 129277548, 129277649, 129277824, 129277826, 129277978, 129278298, 129278602, 129281424, 129281425, 129281428.
- Cysteamine => Hypotaurine. Cysteamine + Oxygen <=> Hypotaurine (R02467, EC 1.13.11.19). Catalysed by cysteamine dioxygenase: 129273053.

The pathway described above: Taurine and hypotaurine metabolism - Lytechinus pictus (painted urchin)
KEGG pathway lpic00430
Class: Metabolism > Metabolism of other amino acids
